L-phenylalanine biosynthesis in Lachnoanaerobaculum umeaense

Class: Amino-acid biosynthesis. Proteins placed by automatic annotation (unreviewed entries).

Sub-pathway: phenylpyruvate from prephenate
Step 1 of 1: prephenate dehydratase (EC 4.2.1.51). Genes: D4A81_05740 (A0A385PZ87)
  prephenate + H(+) = 3-phenylpyruvate + CO2 + H2O [RHEA:21648]
